# RNA biosynthesis > RNA polymerase II-dependent transcription > transcription co-activation > TAF module shared with SAGA/TFIId complexes > component TAF12

Organism: Brachypodium distachyon
Source: MapMan bin assignment (PLAZA 5.0)

Genes assigned to this bin (4):
LOC100821508 LOC100821588 LOC100821745 LOC100838369

Identifier: 15.3.4.1.5
Parent bin: RNA biosynthesis > RNA polymerase II-dependent transcription > transcription co-activation > TAF module shared with SAGA/TFIId complexes
